One subsystem of EMBL GEMs Leptospira licerasiae serovar Varillal str VAR 010, a genome-scale metabolic model of Leptospira licerasiae serovar Varillal str VAR 010: 6 reactions and 2 genes.
The model file names no subsystems; reactions are grouped by the subsystem or pathway that their identifiers have in BiGG, VMH, KEGG or MetaCyc, so a group may be only a fragment of its pathway.

1. Lysine oxygenase, EC 1.13.12.2
   L-Lysine + O2 → CO2 + H+ + H2O + 5-Aminopentanamide  (cytosol)

2. APENTAMAH, EC 3.5.1.30
   H2O + 5-Aminopentanamide → 5-Aminopentanoate + Ammonia  (cytosol)

3. 5-aminopentanoate:2-oxoglutarate aminotransferase, EC 2.6.1.48
   2-Oxoglutarate + 5-Aminopentanoate ⇌ L-Glutamate + 5-Oxopentanoate  (cytosol)

4. Glutarate-semialdehyde:NAD+ oxidoreductase, EC 1.2.1.20
   H2O + NAD+ + 5-Oxopentanoate → 2 H+ + NADH + Glutarate  (cytosol)
   Genes: WP_008595630.1

5. Glutaryl-CoA synthetase, EC 6.2.1.6
   ATP + CoA + Glutarate → ADP + Phosphate + Glutaryl-CoA  (cytosol)
   Genes: WP_008592343.1

6. Glutaryl-CoA dehydrogenase (citosol), EC 1.3.99.7
   FAD + H+ + Glutaryl-CoA → Crotonoyl-CoA + CO2 + FADH2  (cytosol)

Genes: WP_008592343.1, WP_008595630.1

Subsystem: Lysine metabolism